XMP biosynthesis via de novo pathway in Empedobacter tilapiae

Class: Purine metabolism. Proteins placed by automatic annotation (unreviewed entries).

Sub-pathway: XMP from IMP
Step 1 of 1: IMP dehydrogenase (EC 1.1.1.205). Genes: guaB (E4J94_00290, A0A4Z1B807)
  IMP + NAD(+) + H2O = XMP + NADH + H(+) [RHEA:11708]
